# Bifidobacterium longum subsp. infantis PI_004

Carbohydrate-active enzymes of this genome, by CAZy family (locus or protein name [GenBank protein]).
Taxonomy ID: 1682
Lineage: cellular organisms; Bacteria; Bacillati; Actinomycetota; Actinomycetes; Bifidobacteriales; Bifidobacteriaceae; Bifidobacterium; Bifidobacterium longum
Glycoside Hydrolases (GH) in 44 proteins; GlycosylTransferases (GT) in 22 proteins; Carbohydrate Esterases (CE) in 1 proteins; Carbohydrate-Binding Modules (CBM) in 4 proteins

GH1 (2): HUE63_04105 [UPT02385.1]; HUE63_08680 [UPT03137.1]
GH2 (3): HUE63_04100 [UPT02384.1]; HUE63_01695 (fragment) [UPT03611.1]; HUE63_04190 [UPT02401.1]
GH3 (1): HUE63_01430 [UPT01929.1]
GH4 (1): HUE63_04875 [UPT02509.1]
GH5 (1): HUE63_04405 [UPT02436.1]
GH13 (5): HUE63_03755 (fragment) [UPT03638.1]; HUE63_05720 [UPT02655.1]; HUE63_00700 [UPT01810.1]; HUE63_06470 [UPT02780.1]; HUE63_04790 [UPT02494.1]
GH18 (1): HUE63_04905 [UPT02514.1]
GH20 (2): HUE63_04270 [UPT02417.1]; HUE63_09030 [UPT03196.1]
GH25 (1): HUE63_10875 [UPT03746.1]
GH29 (3): HUE63_07215 [UPT02904.1]; HUE63_04200 [UPT02403.1]; HUE63_06340 [UPT02756.1]
GH32 (2): HUE63_03790 [UPT02332.1]; HUE63_09310 [UPT03248.1]
GH33 (2): HUE63_04245 [UPT02412.1]; HUE63_08540 [UPT03113.1]
GH36 (1): HUE63_04820 [UPT02500.1]
GH38 (3): HUE63_09700 [UPT03311.1]; HUE63_09695 [UPT03310.1]; HUE63_04855 [UPT02506.1]
GH42 (2): HUE63_02310 [UPT02083.1]; HUE63_02885 [UPT02179.1]
GH43 (1): HUE63_08100 [UPT03041.1]
GH43+CBM91 (1): HUE63_08095 [UPT03040.1]
GH51 (1): HUE63_02170 [UPT03618.1]
GH53 (1): HUE63_07285 (fragment) [UPT02913.1]
GH77 (1): HUE63_05795 (MalQ) [UPT02666.1]
GH95 (1): HUE63_04195 [UPT02402.1]
GH112 (1): HUE63_03155 (GnpA) [UPT02228.1]
GH120 (1): HUE63_08110 [UPT03043.1]
GH125 (1): HUE63_09735 [UPT03318.1]
GH129 (1): HUE63_00305 [UPT01741.1]
GH184 (1): HUE63_00615 [UPT01794.1]
GHnc (1): HUE63_02660 [UPT02144.1]
GT2 (9): HUE63_07890 [UPT03006.1]; HUE63_04475 [UPT02447.1]; HUE63_08990 [UPT03188.1]; HUE63_04945 [UPT02521.1]; HUE63_04450 [UPT02442.1]; HUE63_06190 [UPT02732.1]; HUE63_04440 [UPT02441.1]; HUE63_07900 [UPT03008.1]; HUE63_04465 [UPT02445.1]
GT4 (6): HUE63_02775 [UPT02161.1]; HUE63_08445 (PelF) [UPT03096.1]; HUE63_01900 [UPT02013.1]; HUE63_02755 [UPT02158.1]; HUE63_02760 [UPT02159.1]; HUE63_00295 (GlgA) [UPT01739.1]
GT28 (1): HUE63_09630 [UPT03302.1]
GT35 (1): HUE63_05355 [UPT02592.1]
GT51 (1): HUE63_02605 [UPT02135.1]
GT119 (2): HUE63_09625 (FtsW) [UPT03301.1]; HUE63_05405 [UPT02602.1]
GTnc (2): HUE63_02790 [UPT02163.1]; HUE63_01315 [UPT01909.1]
CE9 (1): HUE63_09765 [UPT03324.1]
CBM48+GH13 (2): HUE63_03475 (GlgX) [UPT02287.1]; HUE63_01165 (GlgX) [UPT03606.1]
CBM50 (1): HUE63_09565 [UPT03289.1]